Transport, Outer Membrane in Kangiella geojedonensis YCS 5
Subsystem of EMBL GEMs Kangiella geojedonensis YCS 5, a genome-scale metabolic model of Kangiella geojedonensis YCS 5. It holds 13 reactions and 12 genes.
The model file names no subsystems; reactions are grouped by the subsystem or pathway that their identifiers have in BiGG, VMH, KEGG or MetaCyc, so a group may be only a fragment of its pathway.

- 3-Methylbutanoic acid [extracellular space] <=> 3-Methylbutanoic acid [periplasm]. 3-methylbutanoic acid transport via diffusion (extracellular to periplasm), encoded by WP_046560424.1.
- Catechol [extracellular space] <=> Catechol [periplasm]. Catechol transport via diffusion  extracellular to periplasm, no gene assigned.
- Fe-enterobactin [extracellular space] + H+ [periplasm] => H+ [cytosol] + Fe-enterobactin [periplasm]. Fe-enterobactin transport via ton system (extracellular), encoded by (WP_046561548.1 and WP_046562386.1 and WP_084616977.1) or (WP_046560585.1 and WP_046561180.1 and WP_046561297.1 and WP_046562386.1).
- Guanine [extracellular space] <=> Guanine [periplasm]. Guanine transport via diffusion (extracellular to periplasm), encoded by WP_046560424.1.
- 4-Hydroxyphenylacetate [extracellular space] <=> 4-Hydroxyphenylacetate [periplasm]. 4-hydroxyphenylacetate transport via diffusion (extracellular to periplasm), no gene assigned.
- Isobutyrate [extracellular space] <=> Isobutyrate [periplasm]. Isobutyrate transport via diffusion (extracellular to periplasm), encoded by WP_046560424.1.
- KDO(2)-lipid IV(A) [periplasm] => KDO(2)-lipid IV(A) [extracellular space]. KDO(2)-lipid IV A transport via vector (periplasm to extracellular), no gene assigned.
- H+ [periplasm] + Salmochelin-S4-Fe-III [extracellular space] => H+ [cytosol] + Salmochelin-S4-Fe-III [periplasm]. Salmochelin S4 Fe III transport via ton system extracellular, encoded by (WP_046560585.1 and WP_046561180.1 and WP_046561297.1 and WP_046562386.1) or (WP_046561180.1 and WP_046561297.1 and WP_046562386.1 and WP_084616903.1).
- Toluene [extracellular space] <=> Toluene [periplasm]. Toluene  outer membrane porin transport, encoded by WP_046560424.1.
- Novobiocin [extracellular space] <=> Novobiocin [periplasm]. Novobiocin transport via diffusion (extracellular to periplasm), spontaneous (no gene).
- H+ [periplasm] + Novobiocin [periplasm] => H+ [cytosol] + Novobiocin [extracellular space]. Novobiocin transport via TolC system, encoded by (WP_046560511.1 and WP_046560512.1 and WP_046560690.1) or (WP_046560512.1 and WP_046560579.1 and WP_046560690.1).
- Rifampin [extracellular space] <=> Rifampin [periplasm]. Rifampin transport via diffusion (extracellular to periplasm), spontaneous (no gene).
- H+ [periplasm] + Rifampin [periplasm] => H+ [cytosol] + Rifampin [extracellular space]. Rifampin transport via TolC system, encoded by (WP_046560511.1 and WP_046560512.1 and WP_046560690.1) or (WP_046560512.1 and WP_046560579.1 and WP_046560690.1).